A KEGG organism pathway
Organism: Pseudomonas protegens Pf-5 (Prokaryotes > Bacteria > other Gammaproteobacteria > Pseudomonas)
Genes are placed on KEGG's reference pathway by orthology. The organism may not use every step.

[Reaction sequence 1]
1. Malonyl-[acyl-carrier protein] => Malonyl-[acp] methyl ester. S-Adenosyl-L-methionine + Malonyl-[acyl-carrier protein] <=> S-Adenosyl-L-homocysteine + Malonyl-[acp] methyl ester (R09543, EC 2.1.1.197). Catalysed by malonyl-CoA O-methyltransferase: bioC (PFL_5690).
2. Malonyl-[acp] methyl ester => 3-Ketoglutaryl-[acp] methyl ester. Malonyl-[acp] methyl ester + Malonyl-[acyl-carrier protein] <=> 3-Ketoglutaryl-[acp] methyl ester + CO2 + Acyl-carrier protein (R10115, EC 2.3.1.179, 2.3.1.41). Catalysed by 3-oxoacyl-[acyl-carrier-protein] synthase I: PFL_0464, fabB (PFL_1736), PFL_3001; 3-oxoacyl-[acyl-carrier-protein] synthase II: fabF_1 (PFL_1798), fabF_2 (PFL_3434), PFL_0461.
3. 3-Ketoglutaryl-[acp] methyl ester => 3-Hydroxyglutaryl-[acp] methyl ester. 3-Ketoglutaryl-[acp] methyl ester + NADPH + H+ <=> 3-Hydroxyglutaryl-[acp] methyl ester + NADP+ (R10116, EC 1.1.1.100). Catalysed by 3-oxoacyl-[acyl-carrier protein] reductase: PFL_0462, PFL_4842, PFL_2940, PFL_3647, fabG (PFL_1796), PFL_0705, PFL_0252, PFL_3223, PFL_1364, PFL_1850, PFL_1365.
4. 3-Hydroxyglutaryl-[acp] methyl ester => Enoylglutaryl-[acp] methyl ester. 3-Hydroxyglutaryl-[acp] methyl ester <=> Enoylglutaryl-[acp] methyl ester + H2O (R10117, EC 4.2.1.59). Catalysed by 3-hydroxyacyl-[acyl-carrier-protein] dehydratase: fabZ (PFL_1187).
5. Enoylglutaryl-[acp] methyl ester => Glutaryl-[acp] methyl ester. Enoylglutaryl-[acp] methyl ester + NADPH + H+ <=> Glutaryl-[acp] methyl ester + NADP+ (R10118, EC 1.3.1.10). Catalysed by enoyl-[acyl-carrier protein] reductase I: fabI (PFL_3306).
6. Glutaryl-[acp] methyl ester => 3-Ketopimeloyl-[acp] methyl ester. Glutaryl-[acp] methyl ester + Malonyl-[acyl-carrier protein] <=> 3-Ketopimeloyl-[acp] methyl ester + CO2 + Acyl-carrier protein (R10119, EC 2.3.1.179, 2.3.1.41). Catalysed by 3-oxoacyl-[acyl-carrier-protein] synthase I: PFL_0464, fabB, PFL_3001; 3-oxoacyl-[acyl-carrier-protein] synthase II: fabF_1, fabF_2, PFL_0461.
7. 3-Ketopimeloyl-[acp] methyl ester => 3-Hydroxypimeloyl-[acp] methyl ester. 3-Ketopimeloyl-[acp] methyl ester + NADPH + H+ <=> 3-Hydroxypimeloyl-[acp] methyl ester + NADP+ (R10120, EC 1.1.1.100). Catalysed by 3-oxoacyl-[acyl-carrier protein] reductase: PFL_0462, PFL_4842, PFL_2940, PFL_3647, fabG, PFL_0705, PFL_0252, PFL_3223, PFL_1364, PFL_1850, PFL_1365.
8. 3-Hydroxypimeloyl-[acp] methyl ester => Enoylpimeloyl-[acp] methyl ester. 3-Hydroxypimeloyl-[acp] methyl ester <=> Enoylpimeloyl-[acp] methyl ester + H2O (R10121, EC 4.2.1.59). Catalysed by 3-hydroxyacyl-[acyl-carrier-protein] dehydratase: fabZ.
9. Enoylpimeloyl-[acp] methyl ester => Pimeloyl-[acyl-carrier protein] methyl ester. Enoylpimeloyl-[acp] methyl ester + NADPH + H+ <=> Pimeloyl-[acyl-carrier protein] methyl ester + NADP+ (R10122, EC 1.3.1.10). Catalysed by enoyl-[acyl-carrier protein] reductase I: fabI.
10. Pimeloyl-[acyl-carrier protein] methyl ester => Pimeloyl-[acyl-carrier protein]. Pimeloyl-[acyl-carrier protein] methyl ester + H2O <=> Pimeloyl-[acyl-carrier protein] + Methanol (R09725, EC 3.1.1.85). Catalysed by pimeloyl-[acyl-carrier protein] methyl ester esterase: bioH (PFL_5691), PFL_3106.

[Reaction sequence 2]
1. Pimeloyl-[acyl-carrier protein] => 8-Amino-7-oxononanoate. Pimeloyl-[acyl-carrier protein] + L-Alanine <=> 8-Amino-7-oxononanoate + Acyl-carrier protein + CO2 (R10124, EC 2.3.1.47). Catalysed by 8-amino-7-oxononanoate synthase: bioF (PFL_5692).
2. New starting compound: Pimeloyl-CoA => 8-Amino-7-oxononanoate. Pimeloyl-CoA + L-Alanine <=> 8-Amino-7-oxononanoate + CoA + CO2 (R03210, EC 2.3.1.47). Catalysed by 8-amino-7-oxononanoate synthase: bioF.
3. 8-Amino-7-oxononanoate => 7,8-Diaminononanoate. S-Adenosyl-L-methionine + 8-Amino-7-oxononanoate <=> S-Adenosyl-4-methylthio-2-oxobutanoate + 7,8-Diaminononanoate (R03231, EC 2.6.1.62). Catalysed by adenosylmethionine---8-amino-7-oxononanoate aminotransferase: bioA (PFL_5804).
4. 7,8-Diaminononanoate => Dethiobiotin. ATP + 7,8-Diaminononanoate + CO2 <=> ADP + Orthophosphate + Dethiobiotin (R03182, EC 6.3.3.3). Catalysed by dethiobiotin synthetase: bioD (PFL_5689).
5. Dethiobiotin => Biotin. Dethiobiotin + Sulfur donor + 2 S-Adenosyl-L-methionine + 2 e- + 2 H+ <=> Biotin + 2 L-Methionine + 2 5'-Deoxyadenosine (R01078, EC 2.8.1.6). Catalysed by biotin synthase: bioB (PFL_5693).

[Further reactions]
- 8-Amino-7-(carboxyamino)nonanoate => Dethiobiotin. 8-Amino-7-(carboxyamino)nonanoate + ATP <=> Dethiobiotin + ADP + Orthophosphate (R12934, EC 6.3.3.3). Catalysed by dethiobiotin synthetase: bioD.
- Biotin => Biotinyl-5'-AMP. ATP + Biotin <=> Diphosphate + Biotinyl-5'-AMP (R01074, EC 6.3.4.15). Catalysed by BirA family transcriptional regulator, biotin operon repressor / biotin---[acetyl-CoA-carboxylase] ligase: birA (PFL_5601).
- Biotinyl-5'-AMP => Holo-[carboxylase]. Biotinyl-5'-AMP + Apo-[carboxylase] <=> AMP + Holo-[carboxylase] (R05145, EC 6.3.4.15). Catalysed by BirA family transcriptional regulator, biotin operon repressor / biotin---[acetyl-CoA-carboxylase] ligase: birA.

The pathway described above: Biotin metabolism - Pseudomonas protegens Pf-5
KEGG pathway pfl00780
Class: Metabolism > Metabolism of cofactors and vitamins

[Modules complete in this genome]
- Biotin biosynthesis, pimeloyl-ACP/CoA => biotin (M00123)
- Pimeloyl-ACP biosynthesis, BioC-BioH pathway, malonyl-ACP => pimeloyl-ACP (M00572)
